Organism: Corallococcus terminator. Proteins placed by automatic annotation (unreviewed entries).

Sub-pathway: D-glyceraldehyde 3-phosphate and acetaldehyde from 2-deoxy-alpha-D-ribose 1-phosphate
Step 2 of 2: deoxyribose-phosphate aldolase (EC 4.1.2.4). Genes: deoC (D7V88_28665, A0A3A8I9W1)
  2-deoxy-D-ribose 5-phosphate = D-glyceraldehyde 3-phosphate + acetaldehyde [RHEA:12821]

Pathway: 2-deoxy-D-ribose 1-phosphate degradation (carbohydrate degradation) in Corallococcus terminator.
